A KEGG organism pathway
Organism: Humibacter sp. BT305 (Prokaryotes > Bacteria > Actinomycetota > Humibacter)
Genes are placed on KEGG's reference pathway by orthology. The organism may not use every step.

Reactions:
2,5-Dichloro-carboxymethylenebut-2-en-4-olide => 2,5-Dichloro-4-oxohex-2-enedioate. 2,5-Dichloro-carboxymethylenebut-2-en-4-olide + H2O <=> 2,5-Dichloro-4-oxohex-2-enedioate (R06835, EC 3.1.1.45). Catalysed by carboxymethylenebutenolidase: DVJ78_02925.
cis-2-Chloro-4-carboxymethylenebut-2-en-1,4-olide => 2-Chloromaleylacetate. cis-2-Chloro-4-carboxymethylenebut-2-en-1,4-olide + H2O <=> 2-Chloromaleylacetate (R05511, EC 3.1.1.45). Catalysed by carboxymethylenebutenolidase: DVJ78_02925.
trans-4-Carboxymethylenebut-2-en-4-olide => 2-Maleylacetate. trans-4-Carboxymethylenebut-2-en-4-olide + H2O <=> 2-Maleylacetate (R06838, EC 3.1.1.45). Catalysed by carboxymethylenebutenolidase: DVJ78_02925.
cis-4-Carboxymethylenebut-2-en-4-olide => 2-Maleylacetate. cis-4-Carboxymethylenebut-2-en-4-olide + H2O <=> 2-Maleylacetate (R03893, EC 3.1.1.45). Catalysed by carboxymethylenebutenolidase: DVJ78_02925.
Protoanemonin => cis-Acetylacrylate. Protoanemonin + H2O <=> cis-Acetylacrylate (R05510, EC 3.1.1.45). Catalysed by carboxymethylenebutenolidase: DVJ78_02925.
4-Chlorocatechol => 5-Chloro-2-hydroxymuconic semialdehyde. 4-Chlorocatechol + Oxygen <=> 5-Chloro-2-hydroxymuconic semialdehyde (R05406, EC 1.13.11.2). Catalysed by catechol 2,3-dioxygenase: DVJ78_05810.
2,3,5-Trichlorodienelactone => 2,3,5-Trichloromaleylacetate. 2,3,5-Trichlorodienelactone + H2O <=> 2,3,5-Trichloromaleylacetate (R09136, EC 3.1.1.45). Catalysed by carboxymethylenebutenolidase: DVJ78_02925.

This pathway is Chlorocyclohexane and chlorobenzene degradation - Humibacter sp. BT305.
KEGG pathway hum00361
Class: Metabolism > Xenobiotics biodegradation and metabolism
